Path2Models BMID000000140792: Mucin type O-Glycan biosynthesis
Organism: Drosophila sechellia
2 reactions and 15 genes.
The model assigns no subsystems; reactions are grouped by the KEGG pathway of their KEGG reaction, so a group may be only a fragment of its pathway. Arrows are two-way because the pipeline did not curate directions.

- UDP + Peptide beta-D-galactosyl-(1->3)-N-acetyl-alpha-D-galactosaminyl-L-serine <=> MNXM5996 + UDP-alpha-D-galactose in the intracellular. MNXR59959_i (EC 2.4.1.122), encoded by C1GalTA [Dsec_GM12650]. KEGG R05908.
- UDP + MNXM5996 <=> UDP-N-acetyl-alpha-D-galactosamine + Protein serine in the intracellular. MNXR59958_i (EC 2.4.1.41), encoded by LOC6621139 [Dsec_GM11141] or Pgant4 [Dsec_GM11142] or LOC6612604 [Dsec_GM12286] or Pgant6 [Dsec_GM14515] or Pgant35A [Dsec_GM15572] or Pgant5 [Dsec_GM18035] or Pgant2 [Dsec_GM18147] or Pgant9 [Dsec_GM20039] or Pgant3 [Dsec_GM20824] or Pgant1 [Dsec_GM21620] or Pgant7 [Dsec_GM22807] or LOC6605818 [Dsec_GM24469] or LOC6605817 [Dsec_GM25553] or Pgant8 [Dsec_GM25555]. KEGG R05907.

Genes: LOC6621139, Pgant4, LOC6612604, Pgant6, Pgant35A, Pgant5, Pgant2, Pgant9, Pgant3, Pgant1, Pgant7, LOC6605818, LOC6605817, Pgant8, C1GalTA